Organism: Lacticaseibacillus rhamnosus GG ATCC 53103, genome GCF_000011045.1 (Bacilli); 1 of 8 orthologous groups of one pathway present.

- CysK, Cysteine synthase (COG0031; EC 2.5.1.47): LRHM_RS02685 (WP_005684226.1, 309 aa)
  O-acetyl-L-serine + hydrogen sulfide = L-cysteine + acetate
Not found in this genome: CysN (COG2895), MET3 (COG2046), CysC (COG0529), CysH (COG0175), CysJ (COG0369), CysI (COG0155), CysE (COG1045)

Pathway or system: Cysteine biosynthesis.
